# Virion - Lassa virus and SFTS virus - Sinocyclocheilus rhinocerous
KEGG pathway srx03273
Organism: Sinocyclocheilus rhinocerous (Eukaryotes > Animals > Fishes > Cypriniformes)
Derived from the reference map by orthology, which does not show that the pathway is active here.
Class: Genetic Information Processing > Information processing in viruses

Genes:
* 107708488: dystroglycan-like [K06265]
* 107757307: dystroglycan-like [K06265]
* tfr1a (107705306): transferrin receptor protein 1-like [K06503]
* 107721915: transferrin receptor protein 1-like isoform X1 [K06503]
* 107725872: transferrin receptor protein 1-like isoform X1 [K06503]
* 107728405: transferrin receptor protein 1-like isoform X1 [K06503]
* 107744542: lysosome-associated membrane glycoprotein 2-like isoform X1 [K06528]
* lamp1a (107747072): lysosome-associated membrane glycoprotein 1 [K06528]
* 107748140: lysosome-associated membrane glycoprotein 1-like [K06528]
* 107751063: lysosome-associated membrane glycoprotein 1-like [K06528]
* 107752011: lysosome-associated membrane glycoprotein 2-like isoform X1 [K06528]
* 107756770: lysosome-associated membrane glycoprotein 1-like [K06528]
* 107714123: CD209 antigen-like protein E isoform X1 [K06563]
* 107706619: myosin-10-like [K10352]
* 107706684: myosin-11-like isoform X1 [K10352]
* 107706702: myosin-9-like [K10352]
* 107713094: myosin-11-like isoform X1 [K10352]
* 107713107: LOW QUALITY PROTEIN: myosin-9-like [K10352]
* myh10 (107713110): myosin-10 [K10352]
* 107745511: myosin-9-like isoform X1 [K10352]
* 107751969: myosin-9-like [K10352]
* 107708655: protocadherin-1-like [K16498]
* pcdh9 (107709048): protocadherin-9 [K16498]
* 107710938: protocadherin-20-like [K16498]
* 107712997: protocadherin-20-like [K16498]
* pcdh1a (107720713): protocadherin-1-like isoform X1 [K16498]
* 107721974: protocadherin-11 X-linked-like [K16498]
* pcdh20l (107733429): protocadherin-20-like [K16498]
* 107738605: protocadherin-1-like isoform X1 [K16498]
* 107740130: protocadherin-1-like isoform X1 [K16498]
* 107741043: protocadherin-11 X-linked-like [K16498]
* 107742492: protocadherin-7-like [K16498]
* 107744857: protocadherin-7-like [K16498]
* pcdh9 (107746609): protocadherin-9-like [K16498]
* 107747562: protocadherin-20-like [K16498]
* 107750039: protocadherin-7-like isoform X1 [K16498]
* 107753999: protocadherin-7-like isoform X1 [K16498]
